L-arginine biosynthesis in Epilithonimonas xixisoli

Class: Amino-acid biosynthesis. Proteins placed by automatic annotation (unreviewed entries).

Sub-pathway: N(2)-acetyl-L-ornithine from L-glutamate
Step 2 of 4: acetylglutamate kinase (EC 2.7.2.8). Genes: argB (B0I22_0494, A0A4R8I9N9)
  N-acetyl-L-glutamate + ATP = N-acetyl-L-glutamyl 5-phosphate + ADP [RHEA:14629]
Step 3 of 4: N-acetyl-gamma-glutamyl-phosphate reductase (EC 1.2.1.38). Genes: argC (B0I22_0490, A0A4R8IA17)
  N-acetyl-L-glutamate 5-semialdehyde + phosphate + NADP(+) = N-acetyl-L-glutamyl 5-phosphate + NADPH + H(+) [RHEA:21588]

Sub-pathway: carbamoyl phosphate from bicarbonate
Step 1 of 1: carbamoyl-phosphate synthase (glutamine-hydrolyzing) (EC 6.3.5.5). Genes: carA (B0I22_0500, A0A4R8IIH3)
  hydrogencarbonate + L-glutamine + 2 ATP + H2O = carbamoyl phosphate + L-glutamate + 2 ADP + phosphate + 2 H(+) [RHEA:18633]
  L-glutamine + H2O = L-glutamate + NH4(+) [RHEA:15889]
Step 1 of 1: carbamoyl-phosphate synthase (glutamine-hydrolyzing) (EC 6.3.5.5); carbamoyl-phosphate synthase (ammonia) (EC 6.3.4.16). Genes: carB (B0I22_0502, A0A4V6QBR9)
  hydrogencarbonate + L-glutamine + 2 ATP + H2O = carbamoyl phosphate + L-glutamate + 2 ADP + phosphate + 2 H(+) [RHEA:18633]
  hydrogencarbonate + NH4(+) + 2 ATP = carbamoyl phosphate + 2 ADP + phosphate + 2 H(+) [RHEA:18029]

Sub-pathway: L-arginine from L-ornithine and carbamoyl phosphate
Step 3 of 3: argininosuccinate lyase (EC 4.3.2.1). Genes: argH (B0I22_0497, A0A4R8ID89)
  2-(N(omega)-L-arginino)succinate = fumarate + L-arginine [RHEA:24020]

Not placed at a step:
Member: N-succinylornithine carbamoyltransferase (EC 2.1.3.11). Genes: argF' (B0I22_0492, A0A4R8I8J9)
  N(2)-succinyl-L-ornithine + carbamoyl phosphate = N(2)-succinyl-L-citrulline + phosphate + H(+) [RHEA:25884]
Other members. Genes: B0I22_0488 (A0A4R8IIG8)
